CTP biosynthesis via de novo pathway in Halanaeroarchaeum sulfurireducens

Class: Pyrimidine metabolism. Proteins placed by automatic annotation (unreviewed entries).

Sub-pathway: UDP from UMP (UMPK route)
Step 1 of 1: UMP kinase (EC 2.7.4.22). Genes: pyrH (HLASF_1966, A0A0F7PE00)
  UMP + ATP = UDP + ADP [RHEA:24400]

Sub-pathway: CTP from UDP
Step 2 of 2: CTP synthase (glutamine hydrolyzing) (EC 6.3.4.2). Genes: pyrG (HLASF_1901, A0A0F7PCE7)
  UTP + L-glutamine + ATP + H2O = CTP + L-glutamate + ADP + phosphate + 2 H(+) [RHEA:26426]
  UTP + NH4(+) + ATP = CTP + ADP + phosphate + 2 H(+) [RHEA:16597]
  L-glutamine + H2O = L-glutamate + NH4(+) [RHEA:15889]
